(R)-pantothenate biosynthesis in Postia placenta MAD-698-R-SB12

Class: Cofactor biosynthesis. Proteins placed by automatic annotation (unreviewed entries).

Sub-pathway: (R)-pantoate from 3-methyl-2-oxobutanoate
Step 1 of 2: 3-methyl-2-oxobutanoate hydroxymethyltransferase (EC 2.1.2.11). Genes: POSPLADRAFT_1046847 (A0A1X6MYR2)
  (6R)-5,10-methylene-5,6,7,8-tetrahydrofolate + 3-methyl-2-oxobutanoate + H2O = 2-dehydropantoate + (6S)-5,6,7,8-tetrahydrofolate [RHEA:11824]

Sub-pathway: (R)-pantothenate from (R)-pantoate and beta-alanine
Step 1 of 1: pantoate--beta-alanine ligase (AMP-forming) (EC 6.3.2.1). Genes: POSPLADRAFT_1137799 (A0A1X6N7J8)
  (R)-pantoate + beta-alanine + ATP = (R)-pantothenate + AMP + diphosphate + H(+) [RHEA:10912]
